# Folate transport and metabolism - Phenylobacterium montanum
KEGG pathway caul04981
Organism: Phenylobacterium montanum (Prokaryotes > Bacteria > Alphaproteobacteria > Phenylobacterium)
Genes are placed on KEGG's reference pathway by orthology. The organism may not use every step.
Class: Organismal Systems > Digestive system

Genes:
* KCG34_16025: 5-formyltetrahydrofolate cyclo-ligase [K01934; EC 6.3.3.2]
* KCG34_09135: dihydrofolate reductase [K00287; EC 1.5.1.3]
* KCG34_03595: serine hydroxymethyltransferase [K00600; EC 2.1.2.1]
* KCG34_03990: serine hydroxymethyltransferase [K00600; EC 2.1.2.1]
* KCG34_09130: thymidylate synthase [K00560; EC 2.1.1.45]
* KCG34_13675: homocysteine S-methyltransferase family protein [K00548; EC 2.1.1.13]
* metH (KCG34_13680): methionine synthase [K00548; EC 2.1.1.13]
